Organism: Eisenbergiella massiliensis. Proteins placed by automatic annotation (unreviewed entries).

Sub-pathway: chorismate from D-erythrose 4-phosphate and phosphoenolpyruvate
Step 1 of 7: 3-deoxy-7-phosphoheptulonate synthase (EC 2.5.1.54). Genes: DXC51_19340 (A0A3E3ILN4)
  D-erythrose 4-phosphate + phosphoenolpyruvate + H2O = 7-phospho-2-dehydro-3-deoxy-D-arabino-heptonate + phosphate [RHEA:14717]
Step 2 of 7: 3-dehydroquinate synthase (EC 4.2.3.4). Genes: aroB (DXC51_17815, A0A3E3I104)
  7-phospho-2-dehydro-3-deoxy-D-arabino-heptonate = 3-dehydroquinate + phosphate [RHEA:21968]
Step 3 of 7: 3-dehydroquinate dehydratase (EC 4.2.1.10). Genes: aroQ (DXC51_26425, A0A3E3HVX8)
  3-dehydroquinate = 3-dehydroshikimate + H2O [RHEA:21096]
Step 5 of 7: shikimate kinase (EC 2.7.1.71). Genes: aroK (DXC51_10135, A0A3E3I5K4)
  shikimate + ATP = 3-phosphoshikimate + ADP + H(+) [RHEA:13121]
Step 6 of 7: 3-phosphoshikimate 1-carboxyvinyltransferase (EC 2.5.1.19). Genes: aroA (DXC51_18470, A0A3E3I0D0)
  3-phosphoshikimate + phosphoenolpyruvate = 5-O-(1-carboxyvinyl)-3-phosphoshikimate + phosphate [RHEA:21256]
Step 7 of 7: chorismate synthase (EC 4.2.3.5). Genes: aroC (DXC51_28400, A0A3E3HUX1)
  5-O-(1-carboxyvinyl)-3-phosphoshikimate = chorismate + phosphate [RHEA:21020]

Pathway: chorismate biosynthesis (metabolic intermediate biosynthesis) in Eisenbergiella massiliensis.
